Organism: Dendrosporobacter quercicolus. Proteins placed by automatic annotation (unreviewed entries).

Other members. Genes: efp (SAMN04488502_101143, A0A1G9KUP6)

Pathway: polypeptide chain elongation (protein biosynthesis) in Dendrosporobacter quercicolus.
